Organism: Aspergillus thermomutatus. Proteins placed by automatic annotation (unreviewed entries).

Other members. Genes: CDV56_108264 (A0A397H479)

Pathway: S-adenosylmethioninamine biosynthesis (amine and polyamine biosynthesis) in Aspergillus thermomutatus.
